Organism: Aquirufa nivalisilvae. Proteins placed by automatic annotation (unreviewed entries).

Member: glycine hydroxymethyltransferase (EC 2.1.2.1). Genes: glyA (HME7025_00388, A0A2S2DS91)
  (6R)-5,10-methylene-5,6,7,8-tetrahydrofolate + glycine + H2O = (6S)-5,6,7,8-tetrahydrofolate + L-serine [RHEA:15481]
Member: methylenetetrahydrofolate reductase (NADH) (EC 1.5.1.54); methylenetetrahydrofolate reductase [NAD(P)H] (EC 1.5.1.20). Genes: metF (HME7025_01719, A0A2S2DVZ2)
  (6S)-5-methyl-5,6,7,8-tetrahydrofolate + NAD(+) = (6R)-5,10-methylene-5,6,7,8-tetrahydrofolate + NADH + H(+) [RHEA:19821]
Member: methylenetetrahydrofolate dehydrogenase (NADP(+)) (EC 1.5.1.5); methenyltetrahydrofolate cyclohydrolase (EC 3.5.4.9). Genes: folD (HME7025_01493, A0A2S2DVK6)
  (6R)-5,10-methylene-5,6,7,8-tetrahydrofolate + NADP(+) = (6R)-5,10-methenyltetrahydrofolate + NADPH [RHEA:22812]
  (6R)-5,10-methenyltetrahydrofolate + H2O = (6R)-10-formyltetrahydrofolate + H(+) [RHEA:23700]

Pathway: tetrahydrofolate interconversion (one-carbon metabolism) in Aquirufa nivalisilvae.
